Threonine and Lysine Metabolism in Methyloceanibacter stevinii R 67176
Subsystem of EMBL GEMs Methyloceanibacter stevinii R 67176, a genome-scale metabolic model of Methyloceanibacter stevinii R 67176. It holds 13 reactions and 12 genes.
The model file names no subsystems; reactions are grouped by the subsystem or pathway that their identifiers have in BiGG, VMH, KEGG or MetaCyc, so a group may be only a fragment of its pathway.

1. Aspartate kinase, EC 2.7.2.4
   L-Aspartate + ATP ⇌ 4-Phospho-L-aspartate + ADP  (cytosol)

2. Aspartate-semialdehyde dehydrogenase, EC 1.2.1.11
   L-Aspartate 4-semialdehyde + NADP+ + Phosphate ⇌ 4-Phospho-L-aspartate + H+ + NADPH  (cytosol)
   Genes: WP_069445648.1

3. L-allo-threonine dehydrogenase, EC 1.1.1.381
   L-Allo-threonine + NADP+ ⇌ L-2-Amino-3-oxobutanoate + H+ + NADPH  (cytosol)
   Genes: WP_069443894.1

4. Homoserine dehydrogenase (NADPH), EC 1.1.1.3
   L-Homoserine + NADP+ ⇌ L-Aspartate 4-semialdehyde + H+ + NADPH  (cytosol)
   Genes: WP_069444679.1

5. Dihydrodipicolinate synthase
   L-Aspartate 4-semialdehyde + Pyruvate → 2,3-Dihydrodipicolinate + H+ + 2 H2O  (cytosol)
   Genes: WP_069445455.1

6. Dihydrodipicolinate reductase (NADPH), EC 1.3.1.26
   2,3-Dihydrodipicolinate + H+ + NADPH → NADP+ + 2,3,4,5-Tetrahydrodipicolinate  (cytosol)
   Genes: WP_069444169.1

7. Tetrahydrodipicolinate succinylase, EC 2.3.1.117
   H2O + Succinyl-CoA + 2,3,4,5-Tetrahydrodipicolinate → CoA + N-Succinyl-2-L-amino-6-oxoheptanedioate  (cytosol)
   Genes: WP_069443721.1

8. Succinyldiaminopimelate transaminase, EC 2.6.1.17
   2-Oxoglutarate + N-Succinyl-LL-2,6-diaminoheptanedioate ⇌ L-Glutamate + N-Succinyl-2-L-amino-6-oxoheptanedioate  (cytosol)
   Genes: WP_069443091.1

9. Homoserine kinase, EC 2.7.1.39
   ATP + L-Homoserine → ADP + H+ + O-Phospho-L-homoserine  (cytosol)
   Genes: WP_069444211.1

10. Threonine synthase, EC 4.2.3.1
   H2O + O-Phospho-L-homoserine → Phosphate + L-Threonine  (cytosol)
   Genes: WP_069444202.1

11. Succinyl-diaminopimelate desuccinylase, EC 3.5.1.18
   H2O + N-Succinyl-LL-2,6-diaminoheptanedioate → LL-2,6-Diaminoheptanedioate + Succinate  (cytosol)
   Genes: WP_069443722.1

12. Diaminopimelate epimerase, EC 5.1.1.7
   LL-2,6-Diaminoheptanedioate ⇌ Meso-2,6-Diaminoheptanedioate  (cytosol)
   Genes: WP_069445631.1

13. Diaminopimelate decarboxylase, EC 4.1.1.20
   Meso-2,6-Diaminoheptanedioate + H+ → CO2 + L-Lysine  (cytosol)
   Genes: WP_069443580.1

Genes: WP_069445648.1, WP_069443894.1, WP_069443580.1, WP_069445631.1, WP_069444169.1, WP_069445455.1, WP_069444679.1, WP_069444211.1, WP_069443722.1, WP_069443091.1, WP_069443721.1, WP_069444202.1